Sulfoquinovose metabolism - Vicia villosa (hairy vetch)
KEGG pathway vvo00566
Organism: Vicia villosa (hairy vetch) (Eukaryotes > Plants > Eudicots > Pea family)
The steps and any description are KEGG's general ones. This genome's genes are matched to them by orthology.

Sulfoquinovosyldiacylglycerol (SQDG) biosynthesis, glucose-1P => SQDG (module M01048, complete in this genome):
Step 1: D-Glucose 1-phosphate => UDP-glucose. UTP + D-Glucose 1-phosphate <=> Diphosphate + UDP-glucose (R00289, EC 2.7.7.9). Catalysed by UTP---glucose-1-phosphate uridylyltransferase: 131661964.
Step 2: UDP-glucose => UDP-6-sulfoquinovose. UDP-glucose + Sulfite <=> UDP-6-sulfoquinovose + H2O (R05775, EC 3.13.1.1). Catalysed by UDP-sulfoquinovose synthase: 131612398, 131622930.
Step 3: UDP-6-sulfoquinovose + 1,2-Diacyl-sn-glycerol => Sulfoquinovosyldiacylglycerol. UDP-6-sulfoquinovose + 1,2-Diacyl-sn-glycerol <=> Sulfoquinovosyldiacylglycerol + UDP (R06867). Catalysed by sulfoquinovosyltransferase: 131601306, 131609361, 131638532.

Further reactions:
* (2R)-3-Sulfolactate <=> 3-Sulfopyruvate. (2R)-3-Sulfolactate + NAD+ <=> 3-Sulfopyruvate + NADH + H+ (R07136, EC 1.1.1.37). Catalysed by malate dehydrogenase: 131595816, 131616072, 131621225, 131644289; malate dehydrogenase: 131602794, 131620371, 131620374, 131635218, 131652301.

Modules complete in this genome:
* Sulfoquinovosyldiacylglycerol (SQDG) biosynthesis, glucose-1P => SQDG (M01048)
